Aromatic amino acid biosynthesis in Suicoccus acidiformans ZY16052

Genome GCF_003546865.1 (Bacilli); 6 of 23 orthologous groups present.

- AroK, Shikimate kinase (COG0703; EC 2.7.1.71): CL176_RS05200 (WP_162890832.1, 171 aa)
- AroA, 5-enolpyruvylshikimate-3-phosphate synthase (COG0128; EC 2.5.1.19): CL176_RS05205 (WP_118990353.1, 444 aa)
- AroC, Chorismate synthase (COG0082; EC 4.2.3.5): CL176_RS05210 (WP_118990354.1, 369 aa)
- PheA, Chorismate mutase (COG1605; EC 5.4.99.5): CL176_RS05215 (WP_162890833.1, 92 aa)
- PheA2, Prephenate dehydratase (COG0077; EC 4.2.1.51): CL176_RS11310 (WP_118991378.1, 303 aa)
- TyrA, Prephenate dehydrogenase (COG0287; EC 1.3.1.12): CL176_RS11305 (WP_162890971.1, 297 aa)
Not found in this genome: AroGA (COG2876), AroG1 (COG0722), AroG2 (COG3200), AroB (COG0337), AroD (COG0710), AroQ (COG0757), AroE (COG0169), AroK2 (COG1685), AroH (COG4401), TrpE (COG0147), PabA (COG0512), TrpD (COG0547), TrpF (COG0135), TrpC (COG0134), TrpA (COG0159), TrpB (COG0133), TrpB2 (COG1350)
